IMP biosynthesis via de novo pathway in Ktedonobacter racemifer DSM 44963

Class: Purine metabolism. Proteins placed by automatic annotation (unreviewed entries).

Sub-pathway: IMP from 5-formamido-1-(5-phospho-D-ribosyl)imidazole-4-carboxamide
Step 1 of 1: IMP cyclohydrolase (EC 3.5.4.10); phosphoribosylaminoimidazolecarboxamide formyltransferase (EC 2.1.2.3). Genes: purH (Krac_8696, D6TNN4)
  IMP + H2O = 5-formamido-1-(5-phospho-D-ribosyl)imidazole-4-carboxamide [RHEA:18445]
  (6R)-10-formyltetrahydrofolate + 5-amino-1-(5-phospho-beta-D-ribosyl)imidazole-4-carboxamide = 5-formamido-1-(5-phospho-D-ribosyl)imidazole-4-carboxamide + (6S)-5,6,7,8-tetrahydrofolate [RHEA:22192]

Sub-pathway: N(1)-(5-phospho-D-ribosyl)glycinamide from 5-phospho-alpha-D-ribose 1-diphosphate
Step 1 of 2: amidophosphoribosyltransferase (EC 2.4.2.14). Genes: purF (Krac_9077, D6TQR4)
  5-phospho-beta-D-ribosylamine + L-glutamate + diphosphate = 5-phospho-alpha-D-ribose 1-diphosphate + L-glutamine + H2O [RHEA:14905]
Step 2 of 2: phosphoribosylamine--glycine ligase (EC 6.3.4.13). Genes: purD (Krac_9436, D6TC23), purD (Krac_9076, D6TQR3)
  5-phospho-beta-D-ribosylamine + glycine + ATP = N(1)-(5-phospho-beta-D-ribosyl)glycinamide + ADP + phosphate + H(+) [RHEA:17453]

Sub-pathway: N(2)-formyl-N(1)-(5-phospho-D-ribosyl)glycinamide from N(1)-(5-phospho-D-ribosyl)glycinamide (10-formyl THF route)
Step 1 of 1: phosphoribosylglycinamide formyltransferase 1 (EC 2.1.2.2). Genes: purN (Krac_9075, D6TQR2), purN (Krac_5077, D6TUJ6)
  N(1)-(5-phospho-beta-D-ribosyl)glycinamide + (6R)-10-formyltetrahydrofolate = N(2)-formyl-N(1)-(5-phospho-beta-D-ribosyl)glycinamide + (6S)-5,6,7,8-tetrahydrofolate + H(+) [RHEA:15053]

Sub-pathway: 5-amino-1-(5-phospho-D-ribosyl)imidazole from N(2)-formyl-N(1)-(5-phospho-D-ribosyl)glycinamide
Step 1 of 2: phosphoribosylformylglycinamidine synthase (EC 6.3.5.3). Genes: purL (Krac_9080, D6TQR7)
  N(2)-formyl-N(1)-(5-phospho-beta-D-ribosyl)glycinamide + L-glutamine + ATP + H2O = 2-formamido-N(1)-(5-O-phospho-beta-D-ribosyl)acetamidine + L-glutamate + ADP + phosphate + H(+) [RHEA:17129]
Step 1 of 2: phosphoribosylformylglycinamidine synthase (EC 6.3.5.3); phosphoribosylformylglycinamidine cyclo-ligase (EC 6.3.3.1); glutaminase (EC 3.5.1.2). Genes: purQ (Krac_9079, D6TQR6)
  N(2)-formyl-N(1)-(5-phospho-beta-D-ribosyl)glycinamide + L-glutamine + ATP + H2O = 2-formamido-N(1)-(5-O-phospho-beta-D-ribosyl)acetamidine + L-glutamate + ADP + phosphate + H(+) [RHEA:17129]
  2-formamido-N(1)-(5-O-phospho-beta-D-ribosyl)acetamidine + ATP = 5-amino-1-(5-phospho-beta-D-ribosyl)imidazole + ADP + phosphate + H(+) [RHEA:23032]
  L-glutamine + H2O = L-glutamate + NH4(+) [RHEA:15889]

Sub-pathway: 5-amino-1-(5-phospho-D-ribosyl)imidazole-4-carboxylate from 5-amino-1-(5-phospho-D-ribosyl)imidazole (N5-CAIR route)
Step 1 of 2: 5-(carboxyamino)imidazole ribonucleotide synthase (EC 6.3.4.18). Genes: purK (Krac_12629, D6TI12)
  5-amino-1-(5-phospho-beta-D-ribosyl)imidazole + hydrogencarbonate + ATP = 5-carboxyamino-1-(5-phospho-D-ribosyl)imidazole + ADP + phosphate + 2 H(+) [RHEA:19317]
Step 2 of 2: 5-(carboxyamino)imidazole ribonucleotide mutase (EC 5.4.99.18). Genes: purE (Krac_12630, D6TI13)
  5-carboxyamino-1-(5-phospho-D-ribosyl)imidazole + H(+) = 5-amino-1-(5-phospho-D-ribosyl)imidazole-4-carboxylate [RHEA:13193]

Sub-pathway: 5-amino-1-(5-phospho-D-ribosyl)imidazole-4-carboxamide from 5-amino-1-(5-phospho-D-ribosyl)imidazole-4-carboxylate
Step 1 of 2: phosphoribosylaminoimidazolesuccinocarboxamide synthase (EC 6.3.2.6). Genes: purC (Krac_9078, D6TQR5)
  5-amino-1-(5-phospho-D-ribosyl)imidazole-4-carboxylate + L-aspartate + ATP = (2S)-2-[5-amino-1-(5-phospho-beta-D-ribosyl)imidazole-4-carboxamido]succinate + ADP + phosphate + 2 H(+) [RHEA:22628]
Step 2 of 2: adenylosuccinate lyase (EC 4.3.2.2). Genes: Krac_11899 (D6TEB0)
  N(6)-(1,2-dicarboxyethyl)-AMP = fumarate + AMP [RHEA:16853]
  (2S)-2-[5-amino-1-(5-phospho-beta-D-ribosyl)imidazole-4-carboxamido]succinate = 5-amino-1-(5-phospho-beta-D-ribosyl)imidazole-4-carboxamide + fumarate [RHEA:23920]

Sub-pathway: formate from 10-formyl-5,6,7,8-tetrahydrofolate
Step 1 of 1: formyltetrahydrofolate deformylase (EC 3.5.1.10). Genes: purU (Krac_10768, D6TIG7)
  (6R)-10-formyltetrahydrofolate + H2O = (6S)-5,6,7,8-tetrahydrofolate + formate + H(+) [RHEA:19833]
